Organism: Nothoprocta perdicaria. Proteins placed by automatic annotation (unreviewed entries).

Sub-pathway: protoheme from protoporphyrin-IX
Step 1 of 1: protoporphyrin ferrochelatase (EC 4.98.1.1). Genes: FECH (A0A8C6YRQ0)
  heme b + 2 H(+) = protoporphyrin IX + Fe(2+) [RHEA:22584]

Pathway: protoheme biosynthesis (porphyrin-containing compound metabolism) in Nothoprocta perdicaria.
